MapMan bin: Cytoskeleton organisation > actin and tubulin folding > post-CCT Tubulin folding pathway > TFC tubulin folding cofactors > cofactor (TFC-D)
Species: Glycine max
Database: MapMan bin assignment (MapMan store resource 533)
Identifier: 20.3.3.1.4
Parent bin: Cytoskeleton organisation > actin and tubulin folding > post-CCT Tubulin folding pathway > TFC tubulin folding cofactors

Genes assigned to this bin (2):
- LOC100814866 (tubulin-folding cofactor D)
- LOC100792992 (tubulin-folding cofactor D)
